Organism: Candidatus Izimaplasma bacterium HR1, genome GCA_000755705.1 (Mycoplasmota); 1 of 7 orthologous groups of one pathway present.

- DotG, Type IVB secretion/DNA transfer system protein DotG/IcmE, contains pentapeptide repeats (COG1357): KQ51_01829 (AIO19703.1, 211 aa)
Not found in this genome: DotC (COG6034), DotD (COG6035), DotE (COG6036), DotF (COG6037), DotH (COG6038), DotN (COG6039)

Pathway or system: Type IVB secretion/DNA transfer system.
